1-deoxy-D-xylulose 5-phosphate biosynthesis in Nesterenkonia aurantiaca

Class: Metabolic intermediate biosynthesis. Proteins placed by automatic annotation (unreviewed entries).

Sub-pathway: 1-deoxy-D-xylulose 5-phosphate from D-glyceraldehyde 3-phosphate and pyruvate
Step 1 of 1: 1-deoxy-D-xylulose-5-phosphate synthase (EC 2.2.1.7). Genes: dxs (EV640_10423, A0A4R7G414)
  D-glyceraldehyde 3-phosphate + pyruvate + H(+) = 1-deoxy-D-xylulose 5-phosphate + CO2 [RHEA:12605]
